Base excision repair - Propionimicrobium sp. PCR01-08-3
KEGG pathway prop03410
Organism: Propionimicrobium sp. PCR01-08-3 (Prokaryotes > Bacteria > Actinomycetota > Propionimicrobium)
Projected from a reference pathway through KEGG orthologs, so not all of it need apply to this organism.
Class: Genetic Information Processing > Replication and repair

[Genes]
  nth (QQ658_11445): endonuclease III [K10773; EC 3.2.2.-, 4.2.99.18]
  QQ658_10120: uracil-DNA glycosylase [K03648; EC 3.2.2.27]
  QQ658_11060: A/G-specific adenine glycosylase [K03575; EC 3.2.2.31]
  QQ658_01490: DNA-3-methyladenine glycosylase [K03652; EC 3.2.2.21]
  mutM (QQ658_08320): bifunctional DNA-formamidopyrimidine glycosylase/DNA-(apurinic or apyrimidinic site) lyase [K10563; EC 3.2.2.23, 4.2.99.18]
  QQ658_14625: DNA-formamidopyrimidine glycosylase family protein [K10563; EC 3.2.2.23, 4.2.99.18]
  QQ658_12790: zinc finger domain-containing protein [K05522; EC 3.2.2.-, 4.2.99.18]
  QQ658_00700: Ada metal-binding domain-containing protein [K13529; EC 3.2.2.21]
  QQ658_01045: DNA-3-methyladenine glycosylase I [K01246; EC 3.2.2.20]
  QQ658_09970: mismatch-specific DNA-glycosylase [K03649; EC 3.2.2.28]
  QQ658_01930: exodeoxyribonuclease III [K01142; EC 3.1.11.2]
  QQ658_14360: deoxyribonuclease IV [K01151; EC 3.1.21.2]
  polA (QQ658_08830): DNA polymerase I [K02335; EC 2.7.7.7]
  ligA (QQ658_03730): NAD-dependent DNA ligase LigA [K01972; EC 6.5.1.2]
